# Cell cycle organisation > mitosis and meiosis > metaphase to anaphase transition > Anaphase-Promoting Complex/Cyclosome (APC/C)-dependent ubiquitination > regulatory protein (OSD1/UVI4)

Organism: Triticum aestivum
Source: MapMan bin assignment (PLAZA 5.0)

Genes assigned to this bin (6):
- LOC123045739 (protein POLYCHOME)
- LOC123053607 (protein POLYCHOME)
- LOC123127550 (protein GIGAS CELL1)
- LOC123137162 (protein GIGAS CELL1)
- LOC123144667 (protein GIGAS CELL1)
- LOC123189506 (protein POLYCHOME)

Identifier: 13.3.3.1.5
Parent bin: Cell cycle organisation > mitosis and meiosis > metaphase to anaphase transition > Anaphase-Promoting Complex/Cyclosome (APC/C)-dependent ubiquitination
